A KEGG organism pathway
Organism: Sediminispirochaeta smaragdinae (Prokaryotes > Bacteria > Spirochaetota > Sediminispirochaeta)
Genes are placed on KEGG's reference pathway by orthology. The organism may not use every step.

Reaction sequence 1
1. Oxaloacetate + Acetyl-CoA <=> Citrate. Citrate + CoA <=> Acetyl-CoA + H2O + Oxaloacetate (R00351, EC 2.3.3.3, 2.3.3.5). Catalysed by 2-methylcitrate synthase: Spirs_2537; citrate (Re)-synthase: Spirs_2643.
2. Citrate <=> Isocitrate. Citrate <=> cis-Aconitate + H2O (R01325, EC 4.2.1.3). Catalysed by aconitate hydratase A / 2-methylisocitrate dehydratase: Spirs_2351. Then: Isocitrate <=> cis-Aconitate + H2O (R01900, EC 4.2.1.3). Catalysed by aconitate hydratase A / 2-methylisocitrate dehydratase: Spirs_2351. Alternatively: Citrate <=> Isocitrate (R01324, EC 4.2.1.3). Catalysed by aconitate hydratase A / 2-methylisocitrate dehydratase: Spirs_2351.
3. Isocitrate => 2-Oxoglutarate. Isocitrate + NADP+ <=> Oxalosuccinate + NADPH + H+ (R01899, EC 1.1.1.42). Catalysed by isocitrate dehydrogenase: Spirs_2856. Then: Oxalosuccinate <=> 2-Oxoglutarate + CO2 (R00268, EC 1.1.1.42). Catalysed by isocitrate dehydrogenase: Spirs_2856. Alternatively: Isocitrate + NADP+ <=> 2-Oxoglutarate + CO2 + NADPH + H+ (R00267, EC 1.1.1.42). Catalysed by isocitrate dehydrogenase: Spirs_2856.

Reaction sequence 2
1. Pyruvate + Thiamin diphosphate => 2-(alpha-Hydroxyethyl)thiamine diphosphate. Pyruvate + Thiamin diphosphate <=> 2-(alpha-Hydroxyethyl)thiamine diphosphate + CO2 (R00014, EC 1.2.4.1). Catalysed by pyruvate dehydrogenase E1 component subunit alpha: Spirs_0591; pyruvate dehydrogenase E1 component subunit beta: Spirs_0590.
2. 2-(alpha-Hydroxyethyl)thiamine diphosphate + Enzyme N6-(lipoyl)lysine <=> [Dihydrolipoyllysine-residue acetyltransferase] S-acetyldihydrolipoyllysine + Thiamin diphosphate (R03270, EC 1.2.4.1). Catalysed by pyruvate dehydrogenase E1 component subunit alpha: Spirs_0591; pyruvate dehydrogenase E1 component subunit beta: Spirs_0590.
3. [Dihydrolipoyllysine-residue acetyltransferase] S-acetyldihydrolipoyllysine <=> Acetyl-CoA + Enzyme N6-(dihydrolipoyl)lysine. Acetyl-CoA + Enzyme N6-(dihydrolipoyl)lysine <=> CoA + [Dihydrolipoyllysine-residue acetyltransferase] S-acetyldihydrolipoyllysine (R02569, EC 2.3.1.12). Catalysed by pyruvate dehydrogenase E2 component (dihydrolipoyllysine-residue acetyltransferase): Spirs_0589.
- Alternative to steps 1-3: Pyruvate => Acetyl-CoA. Pyruvate + CoA + NAD+ <=> Acetyl-CoA + CO2 + NADH + H+ (R00209, EC 1.2.1.104). Catalysed by pyruvate dehydrogenase E1 component subunit alpha: Spirs_0591; pyruvate dehydrogenase E1 component subunit beta: Spirs_0590; dihydrolipoyl dehydrogenase: Spirs_0588; pyruvate dehydrogenase E2 component (dihydrolipoyllysine-residue acetyltransferase): Spirs_0589. Alternatively: 2 Reduced ferredoxin + Acetyl-CoA + CO2 + 2 H+ <=> 2 Oxidized ferredoxin + Pyruvate + CoA (R01196, EC 1.2.7.1, 1.2.7.11). Catalysed by 2-oxoglutarate/2-oxoacid ferredoxin oxidoreductase subunit alpha: Spirs_0610; 2-oxoglutarate/2-oxoacid ferredoxin oxidoreductase subunit beta: Spirs_0611; pyruvate-ferredoxin/flavodoxin oxidoreductase: Spirs_0620. Alternatively: Pyruvate + CoA + Oxidized flavodoxin <=> Acetyl-CoA + CO2 + Reduced flavodoxin (R10866, EC 1.2.8.1). Catalysed by pyruvate-ferredoxin/flavodoxin oxidoreductase: Spirs_0620.
4. Enzyme N6-(dihydrolipoyl)lysine <=> Enzyme N6-(lipoyl)lysine. Enzyme N6-(dihydrolipoyl)lysine + NAD+ <=> Enzyme N6-(lipoyl)lysine + NADH + H+ (R07618, EC 1.8.1.4). Catalysed by dihydrolipoyl dehydrogenase: Spirs_0588.

Reaction sequence 3 (genes listed for only part of it)
1. Acetyl-CoA + Oxaloacetate <=> Citrate. Reaction R00351 (Spirs_2537, Spirs_2643), as in step 1 of reaction sequence 1.
2. Citrate <=> Isocitrate. Reaction R01325 (Spirs_2351), as in step 2 of reaction sequence 1. Then: Reaction R01900 (Spirs_2351), as in step 2 of reaction sequence 1. Alternatively: Reaction R01324 (Spirs_2351), as in step 2 of reaction sequence 1.
3. Isocitrate => 2-Oxoglutarate. Reaction R01899 (Spirs_2856), as in step 3 of reaction sequence 1. Then: Reaction R00268 (Spirs_2856), as in step 3 of reaction sequence 1. Alternatively: Reaction R00267 (Spirs_2856), as in step 3 of reaction sequence 1.
4. 2-Oxoglutarate + Enzyme N6-(lipoyl)lysine => [Dihydrolipoyllysine-residue succinyltransferase] S-succinyldihydrolipoyllysine. Reaction R00621 then R03316 or R01700. No gene is listed for this step.
5. [Dihydrolipoyllysine-residue succinyltransferase] S-succinyldihydrolipoyllysine <=> Succinyl-CoA + Enzyme N6-(dihydrolipoyl)lysine. Reaction R02570. No gene is listed for this step.
6. Enzyme N6-(dihydrolipoyl)lysine <=> Enzyme N6-(lipoyl)lysine. Reaction R07618 (Spirs_0588), as in step 4 of reaction sequence 2.
- Alternative to steps 4-5: 2-Oxoglutarate <=> Succinyl-CoA. 2 Reduced ferredoxin + Succinyl-CoA + CO2 + 2 H+ <=> 2 Oxidized ferredoxin + 2-Oxoglutarate + CoA (R01197, EC 1.2.7.11, 1.2.7.3). Catalysed by 2-oxoglutarate/2-oxoacid ferredoxin oxidoreductase subunit alpha: Spirs_0610; 2-oxoglutarate/2-oxoacid ferredoxin oxidoreductase subunit beta: Spirs_0611; 2-oxoglutarate ferredoxin oxidoreductase subunit delta: Spirs_0609; 2-oxoglutarate ferredoxin oxidoreductase subunit gamma: Spirs_0612.
7. Succinyl-CoA <=> Succinate. Reaction R00405 or R00432 or R00727 or R10343. No gene is listed for this step.
8. Succinate <=> Fumarate. Quinone + Succinate <=> Hydroquinone + Fumarate (R02164, EC 1.3.5.1). Catalysed by succinate dehydrogenase iron-sulfur subunit: Spirs_4015.
9. Fumarate <=> (S)-Malate. (S)-Malate <=> Fumarate + H2O (R01082, EC 4.2.1.2). Catalysed by fumarate hydratase, class II: Spirs_1448.
10. (S)-Malate => Oxaloacetate. Reaction R00342 or R00361. No gene is listed for this step.

Further reactions
- Oxaloacetate => Phosphoenolpyruvate. GTP + Oxaloacetate <=> GDP + Phosphoenolpyruvate + CO2 (R00431, EC 4.1.1.32). Catalysed by phosphoenolpyruvate carboxykinase (GTP): Spirs_4022.
- Oxaloacetate => Phosphoenolpyruvate. ITP + Oxaloacetate <=> IDP + Phosphoenolpyruvate + CO2 (R00726, EC 4.1.1.32). Catalysed by phosphoenolpyruvate carboxykinase (GTP): Spirs_4022.
- Pyruvate => Oxaloacetate. ATP + Pyruvate + HCO3- <=> ADP + Orthophosphate + Oxaloacetate (R00344, EC 6.4.1.1). Catalysed by pyruvate carboxylase subunit B: Spirs_4017.

This pathway is Citrate cycle (TCA cycle) - Sediminispirochaeta smaragdinae.
KEGG pathway ssm00020
Class: Metabolism > Carbohydrate metabolism

Modules complete in this genome
- Citrate cycle, first carbon oxidation, oxaloacetate => 2-oxoglutarate (M00010)
- Pyruvate oxidation, pyruvate => acetyl-CoA (M00307)
